Organism: Rattus norvegicus (translated from human by orthology)

Regulation collected from pathway and interaction resources:
1. Phosphorylation at Ser221 by Mapk1 [SIGNOR; PMID 7768935]

Target: Zfp36
Identifier: P47973
Protein name: mRNA decay activator protein ZFP36